Organism: Fusarium sporotrichioides. Proteins placed by automatic annotation (unreviewed entries).

Other members. Genes: FSPOR_10290 (A0A395RLI6)

Pathway: S-adenosylmethioninamine biosynthesis (amine and polyamine biosynthesis) in Fusarium sporotrichioides.
